# Fzd8
Organism: Rattus norvegicus (translated from human by orthology)
Evidence: text mining, prediction, high-throughput screens or automatic expansion of pathway diagrams; not curated as such by hand
Identifier: Q498S8
Protein name: Frizzled-8

Text-mined or predicted regulation:
1. Transcription factors without a cited paper, each regulates transcription of Fzd8: A0A8I5ZMQ8, A6IHU9, Egr1, Esr1, Foxa1, Gata2, Gata3, Hnf4a, Prdm14, Tfap2c, Tp53 [PAZAR, DoRothEA confidence D]; Smad4 [ReMap, DoRothEA confidence D]